Organism: Utricularia gibba
Source: PlantRegMap
Method: promoter motif matches that lie in conserved elements or pass the FunTFBS conservation filter

Targets with a functional binding site (FunTFBS) (1):
Scf00237.g13485

Targets with a motif in a conserved element (15):
Scf00005.g965, Scf00011.g1775, Scf00012.g1911, Scf00032.g3991, Scf00194.g12118, Scf00201.g12369, Scf00205.g12508, Scf00229.g13245, Scf00417.g17320, Scf00546.g19304, Scf00568.g19559, Scf00568.g19560, Scf00732.g21252, Scf00840.g22159, Scf01130.g23850

Regulon: Scf00235.g13427 targets
